plastoquinol-9 biosynthesis I

Organism: Oryza glaberrima
Source: OglaberrimaCyc enzyme list, placed on PMN pathways by enzyme name (computationally predicted pathway/genome database)

Reactions in order:
1. 3-(4-hydroxyphenyl)pyruvate + dioxygen => CO2 + homogentisate (EC 1.13.11.27; 4-HYDROXYPHENYLPYRUVATE-DIOXYGENASE-RXN)
   enzyme: 4-hydroxyphenylpyruvate dioxygenase, encoded by ORGLA02G0047600
2. all-trans-nonaprenyl diphosphate + homogentisate + H+ => 2-methyl-6-all-trans-nonaprenyl-1,4-benzoquinol + CO2 + diphosphate (EC 2.5.1.117; RXN-2761)
   enzyme: homogentisate solanyltransferase, encoded by ORGLA07G0253800, ORGLA04G0033500, ORGLA12G0046200, ORGLA02G0201600, ORGLA05G0094000
3. S-adenosyl-L-methionine + 2-methyl-6-all-trans-nonaprenyl-1,4-benzoquinol => plastoquinol-9 + S-adenosyl-L-homocysteine + H+ (EC 2.1.1.295; RXN-2762)
   enzyme: 2-methyl-6-solanyl-1,4-benzoquinone methyltransferase, encoded by ORGLA12G0160800, ORGLA07G0043000

Genes (8): ORGLA02G0047600, ORGLA07G0253800, ORGLA04G0033500, ORGLA12G0046200, ORGLA02G0201600, ORGLA05G0094000, ORGLA12G0160800, ORGLA07G0043000

Identifier: PWY-1581
Synonyms: plastoquinone biosynthesis I; plastoquinone-9 biosynthesis I; plastoquinol biosynthesis I
Pathway class: Plastoquinol Biosynthesis
Part of: superpathway of plastoquinol biosynthesis
Evidence in the reference record: computational, experimental
References: PMID 11959123, 20400515

Summary (from the reference record of this pathway):
Plastoquinone, like ubiquinone, is a benzoquinone electron carrier. Plastoquinone is a member of the photosynthetic electron transport chain and is also a cofactor involved in the desaturation of phytoene in the synthesis of carotenoid, a photosynthetic pigment. It is found in higher plants, cyanobacteria and red, brown and green algae. Plastoquinone was isolated originally in in 1946 from alfalfa, but was not identified at the time. It was rediscovered in 1959 and its structure described in the same year (see [PMID 7022156]). The pathway for the biosynthesis of plastoquinone in plants starts with 3-(4-hydroxyphenyl)pyruvate, which is converted to homogentisate. homogentisate is a branching point in the formation of plastoquinones and tocopherols. The committed step in plastoquinone biosynthesis is condensation of homogentisate and all-trans-nonaprenyl diphosphate, which is catalyzed by homogentisate solanyltransferase. A different enzyme (homogentisate phytyltransferase) catalyzes the condensation of homogentisate with phytyl diphosphate, the committed step for biosynthesis of tocopherols (see vitamin E biosynthesis (tocopherols)). There is some indication that the pathway for plastoquinone biosynthesis in cyanobacteria may be different than that of plants. Inactivation of the cyanobacterial MONOMER-13901, which catalyzes the conversion of 3-(4-hydroxyphenyl)pyruvate to homogentisate, while abolishing tocopherol biosynthesis, had no effect on the synthesis of plastoquinone [PMID 12123828]. This finding suggests that plastoquinone may be synthesized in cyanobacteria by a different pathway. However, such an alternative pathway has not been described.
